Cobalamin transport and metabolism - Pantherophis guttatus (corn snake)
KEGG pathway pgut04980
Organism: Pantherophis guttatus (corn snake) (Eukaryotes > Animals > Reptiles > Squamata)
Derived from the reference map by orthology, which does not show that the pathway is active here.
Class: Organismal Systems > Digestive system

[Interactions and regulation (reference wiring, genes placed by orthology)]
ZNF76/ZNF143 binds HCFC1.
ZNF76/ZNF143 is linked to THAP11 (relation type not given).
HCFC1 induces expression of MMACHC.
MMAB/117672294 [MMAB] activates Cob(II)alamin by binding.
Cobamide coenzyme activates MMUT.
Cobamide coenzyme binds MMAA.
MMAA binds MMUT.
TCN2 binds Cyanocobalamin/Methylcobalamin/Cobamide coenzyme.
TCN2 dissociates from Cyanocobalamin/Methylcobalamin/Cobamide coenzyme.
Hydroxocobalamin/Cyanocobalamin/Methylcobalamin activates MMACHC by binding.
Cob(II)alamin binds MMADHC.
Cob(II)alamin activates MMADHC by binding.
MMADHC changes state to Cob(II)alamin.
[Methionine synthase]-cob(II)alamin activates MTRR by binding.

[Genes]
MTR (117671959): methionine synthase isoform X1 [K00548; EC 2.1.1.13]
MTRR (117662381): methionine synthase reductase [K00597; EC 1.16.1.8]
117672294: LOW QUALITY PROTEIN: corrinoid adenosyltransferase MMAB [K00798; EC 2.5.1.17]
MMAB (132708918): corrinoid adenosyltransferase MMAB-like [K00798; EC 2.5.1.17]
MMUT (117671101): methylmalonyl-CoA mutase, mitochondrial [K01847; EC 5.4.99.2]
ABCD4 (117665818): lysosomal cobalamin transporter ABCD4 isoform X1 [K05678; EC 7.6.2.8]
MMAA (117680260): GTPase [K07588; EC 3.6.5.-]
117654949: LOW QUALITY PROTEIN: peroxiredoxin-1-like [K13279; EC 1.11.1.24]
PRDX2 (117658564): peroxiredoxin-2 isoform X1 [K13279; EC 1.11.1.24]
PRDX1 (117664131): peroxiredoxin-1 [K13279; EC 1.11.1.24]
LMBRD1 (117674105): lysosomal cobalamin transport escort protein LMBD1 isoform X1 [K14617]
MMACHC (117664138): cyanocobalamin reductase \/ alkylcobalamin dealkylase isoform X1 [K14618; EC 1.16.1.6, 2.5.1.151]
TCN2 (117672169): transcobalamin-2 [K14619]
HCFC1 (117675513): LOW QUALITY PROTEIN: host cell factor 1 [K14966]
ZNF76 (117663955): zinc finger protein 76 isoform X1 [K20828]
ZNF143 (117665320): zinc finger protein 143 [K20828]
THAP11 (117670555): THAP domain-containing protein 11 [K23211]
MMADHC (117670059): cobalamin trafficking protein CblD [K26006]
